Lipopolysaccharide biosynthesis in Comamonas piscis

Class: Bacterial outer membrane biogenesis. Proteins placed by automatic annotation (unreviewed entries).

Member: 3-deoxy-8-phosphooctulonate synthase (EC 2.5.1.55). Genes: kdsA (HS961_12975, A0A7G5EI40)
  D-arabinose 5-phosphate + phosphoenolpyruvate + H2O = 3-deoxy-alpha-D-manno-2-octulosonate-8-phosphate + phosphate [RHEA:14053]
